Ethylene mediated signaling

Organism: Cicer arietinum
Source: Plant Reactome R-CAR-5225756; GO: ethylene-activated signaling pathway (GO:0009873)

Inferred computationally, by protein orthology, from the curated rice pathway; names of forms and residue numbers follow that pathway's proteins.

Parent pathway: Ethylene biosynthesis and signaling

Steps:

Step 1: Transcription of OsETR2
Outputs: Homologues of OsETR2
Location: nucleoplasm
Positive regulators: Homologues of OsERF1
Where:
  Homologues of OsETR2 = any of Ca_21299, Ca_12071, Ca_03800
  Homologues of OsERF1 = any of Ca_02325, Ca_12775

Genes (5): Ca_02325, Ca_03800, Ca_12071, Ca_12775, Ca_21299